One subsystem of 698961.3 (emmamglass/bacterialvaginosis_interactions), a genome-scale metabolic model of Gardnerella bretellae: 10 reactions and 6 genes.
The model file names no subsystems; reactions are grouped by the subsystem or pathway that their identifiers have in BiGG, VMH, KEGG or MetaCyc, so a group may be only a fragment of its pathway.
Gene identifiers with a prefix, such as gva:HMPREF0424_1194, appear to be sequence matches in KEGG and can belong to other species.

- CoA + apo-ACP <=> Adenosine 3-5-bisphosphate + ACP in the cytosol. CoA:apo-[acyl-carrier-protein] pantetheinephosphotransferase (EC 2.7.8.-, 2.7.8.7), encoded by gva:HMPREF0424_1194.
- 2 Pyruvate + H+ => ALCTT + CO2 in the cytosol. Acetolactate Synthase (EC 2.2.1.6), encoded by gva:HMPREF0424_1043.
- Pantetheine + ATP <=> Phosphopantetheine + ADP + H+ in the cytosol. ATP:pantothenate 4'-phosphotransferase (EC 2.7.1.33, 2.7.1.34), encoded by gva:HMPREF0424_1063.
- Phosphopantetheine + ATP => Dephospho-CoA + PPi in the cytosol. Pantetheine-Phosphate Adenylyltransferase (EC 2.7.7.3), encoded by gva:HMPREF0424_0332.
- ATP + Dephospho-CoA => ADP + CoA + H+ in the cytosol. Dephospho-Coa Kinase (EC 2.7.1.24), encoded by gva:HMPREF0424_0605.
- N-Pantothenoylcysteine + ATP <=> (R)-4'-Phosphopantothenoyl-L-cysteine + ADP + H+ in the cytosol. ATP:pantothenate 4'-phosphotransferase (EC 2.7.1.33), encoded by gva:HMPREF0424_1063.
- H2O + Pantetheine <=> PAN + Cysteamine in the cytosol. (R)-pantetheine amidohydrolase (EC 3.5.1.92), no gene assigned.
- PAN + ATP <=> 4-phosphopantothenate + ADP + H+ in the cytosol. ATP:pantothenate 4'-phosphotransferase (EC 2.7.1.33), encoded by gva:HMPREF0424_1063.
- H2O + PAN <=> beta-Alanine + Pantoate in the cytosol. Pantothenate amidohydrolase (EC 3.5.1.22), no gene assigned.
- Pantoate + NADP <=> 2-Dehydropantoate + NADPH + H+ in the cytosol. (R)-Pantoate:NADP+ 2-oxidoreductase (EC 1.1.1.169), encoded by gva:HMPREF0424_1333.

Genes: gva:HMPREF0424_1194, gva:HMPREF0424_0332, gva:HMPREF0424_0605, gva:HMPREF0424_1043, gva:HMPREF0424_1333, gva:HMPREF0424_1063

Subsystem: Pantothenate and CoA biosynthesis